# Protein translocation > peroxisome > importomer translocation system > cargo-receptor docking complex > component Pex14

Organism: Asparagus officinalis
Source: MapMan bin assignment (PLAZA 5.0)

Genes assigned to this bin (1):
- evm.TU.AsparagusV1_06.621.V1.1

Identifier: 23.4.1.2.2
Parent bin: Protein translocation > peroxisome > importomer translocation system > cargo-receptor docking complex
